Organism: Luteimonas cucumeris. Proteins placed by automatic annotation (unreviewed entries).

Member: alpha,alpha-trehalose-phosphate synthase (UDP-forming) (EC 2.4.1.15). Genes: IP90_01966 (A0A562L5S2)
  D-glucose 6-phosphate + UDP-alpha-D-glucose = alpha,alpha-trehalose 6-phosphate + UDP + H(+) [RHEA:18889]
Member: trehalose-phosphatase (EC 3.1.3.12). Genes: IP90_01964 (A0A562L5Z5)
  alpha,alpha-trehalose 6-phosphate + H2O = alpha,alpha-trehalose + phosphate [RHEA:23420]

Pathway: trehalose biosynthesis (glycan biosynthesis) in Luteimonas cucumeris.
